Organism: Brassica napus
Source: MapMan bin assignment (PLAZA 5.0)

Genes assigned to this bin (2):
- A05p42990
- C05p62760

MapMan bin: Protein translocation > nucleus > nucleocytoplasmic transport > cargo receptor activities > transport karyopherin (XPO4)
Identifier: 23.5.1.2.12
Parent bin: Protein translocation > nucleus > nucleocytoplasmic transport > cargo receptor activities
